Biotin biosynthesis in Sparassis crispa

Class: Cofactor biosynthesis. Proteins placed by automatic annotation (unreviewed entries).

Other members. Genes: SCP_0109960 (A0A401G7I0), SCP_1303050 (A0A401H268)
